Solute transport > carrier-mediated transport > CDF superfamily > CaCA family > cation:calcium cation exchanger (CCX)
Quercus lobata, MapMan bin assignment (PLAZA 5.0)

Identifier: 24.2.9.1.2
Parent bin: Solute transport > carrier-mediated transport > CDF superfamily > CaCA family

Genes assigned to this bin (6):
- CAX7 (calcium exchanger 7)
- LOC115953872 (Sodium/calcium exchanger family protein)
- LOC115968581 (cation/calcium exchanger 4-like)
- LOC115988782 (cation/calcium exchanger 4-like)
- QL03p005172
- QL03p006143
